Glycerol degradation via glycerol kinase pathway in Akanthomyces lecanii

Class: Polyol metabolism. Proteins placed by automatic annotation (unreviewed entries).

Other members. Genes: LLEC1_04286 (A0A179I1P5)
